XMP biosynthesis via de novo pathway in Grimontia indica

Class: Purine metabolism. Proteins placed by automatic annotation (unreviewed entries).

Sub-pathway: XMP from IMP
Step 1 of 1: IMP dehydrogenase (EC 1.1.1.205). Genes: guaB (D515_00186, R1GXI6)
  IMP + NAD(+) + H2O = XMP + NADH + H(+) [RHEA:11708]
